AMP biosynthesis via salvage pathway in Pseudonocardia sediminis

Class: Purine metabolism. Proteins placed by automatic annotation (unreviewed entries).

Sub-pathway: AMP from ADP
Step 1 of 1: adenylate kinase (EC 2.7.4.3). Genes: adk (EV383_5307, A0A4Q7V411)
  AMP + ATP = 2 ADP [RHEA:12973]

Sub-pathway: AMP from adenine
Step 1 of 1: adenine phosphoribosyltransferase (EC 2.4.2.7). Genes: apt (EV383_3044, A0A4Q7UWK7)
  AMP + diphosphate = 5-phospho-alpha-D-ribose 1-diphosphate + adenine [RHEA:16609]
